EMBL GEMs Arcanobacterium phocae DSM 10002: Cofactor and Prosthetic Group Biosynthesis
Organism: Arcanobacterium phocae DSM 10002
59 reactions and 51 genes.
The model file names no subsystems; reactions are grouped by the subsystem or pathway that their identifiers have in BiGG, VMH, KEGG or MetaCyc, so a group may be only a fragment of its pathway.

- 4-Hydroxy-L-threonine + ATP → ADP + H+ + O-Phospho-4-hydroxy-L-threonine in the cytosol. 4-Hydroxy-L-threonine kinase (EC 2.7.1), no gene assigned.
- L-Glutamate + 2-Oxo-3-hydroxy-4-phosphobutanoate ⇌ 2-Oxoglutarate + O-Phospho-4-hydroxy-L-threonine in the cytosol. O-Phospho-4-hydroxy-L-threonine:2-oxoglutarate aminotransferase (EC 2.6.1.52), no gene assigned.
- 2-Oxoglutarate + H+ + Thiamine diphosphate → CO2 + Succinate semialdehyde-thiamin diphosphate anion in the cytosol. 2-oxoglutarate decarboxylase (EC 4.1.1.71), encoded by WP_091278723.1.
- Isochorismate + Succinate semialdehyde-thiamin diphosphate anion → 2-Succinyl-6-hydroxy-2,4-cyclohexadiene-1-carboxylate + Pyruvate + Thiamine diphosphate in the cytosol. 2-succinyl-6-hydroxy-2,4-cyclohexadiene 1-carboxylate synthase, encoded by WP_091278723.1.
- 2-Succinyl-6-hydroxy-2,4-cyclohexadiene-1-carboxylate → H2O + O-Succinylbenzoate in the cytosol. O-succinylbenzoate-CoA synthase (EC 4.2.1.113), encoded by WP_091282441.1.
- ATP + CoA + O-Succinylbenzoate → AMP + Diphosphate + O-Succinylbenzoyl-CoA in the cytosol. O-succinylbenzoate-CoA ligase (EC 6.2.1.26), encoded by BLT51_RS00760.
- O-Succinylbenzoyl-CoA → CoA + 1,4-Dihydroxy-2-naphthoate in the cytosol. Naphthoate synthase (EC 4.1.3.36), encoded by BLT51_RS00755.
- 1,4-Dihydroxy-2-naphthoate + All-trans-Octaprenyl diphosphate → 2-Demethylmenaquinone 8 + CO2 + H+ + Diphosphate in the cytosol. 1,4-dihydroxy-2-naphthoate octaprenyltransferase, encoded by BLT51_RS00765.
- Glyceraldehyde 3-phosphate + H+ + Pyruvate → CO2 + 1-deoxy-D-xylulose 5-phosphate in the cytosol. 1-deoxy-D-xylulose 5-phosphate synthase (EC 2.2.1.7), encoded by dxs.
- 1-deoxy-D-xylulose 5-phosphate + H+ + NADPH → 2-C-methyl-D-erythritol 4-phosphate + NADP+ in the cytosol. 1-deoxy-D-xylulose reductoisomerase (EC 1.1.1.267), encoded by dxr.
- 2-C-methyl-D-erythritol 4-phosphate + CTP + H+ → 4-(cytidine 5'-diphospho)-2-C-methyl-D-erythritol + Diphosphate in the cytosol. 2-C-methyl-D-erythritol 4-phosphate cytidylyltransferase (EC 2.7.7.60), encoded by ispD.
- 4-(cytidine 5'-diphospho)-2-C-methyl-D-erythritol + ATP → 2-phospho-4-(cytidine 5'-diphospho)-2-C-methyl-D-erythritol + ADP + H+ in the cytosol. 4-(cytidine 5'-diphospho)-2-C-methyl-D-erythritol kinase (EC 2.7.1.148), encoded by WP_091279973.1.
- 2-phospho-4-(cytidine 5'-diphospho)-2-C-methyl-D-erythritol → 2-C-methyl-D-erythritol 2,4-cyclodiphosphate + CMP in the cytosol. 2-C-methyl-D-erythritol 2,4-cyclodiphosphate synthase (EC 4.6.1.12), encoded by WP_091279812.1.
- 2-C-methyl-D-erythritol 2,4-cyclodiphosphate + NADH → 1-hydroxy-2-methyl-2-(E)-butenyl 4-diphosphate + H2O + NAD+ in the cytosol. 2C-methyl-D-erythritol 2,4 cyclodiphosphate dehydratase, encoded by WP_091282715.1.
- H+ + 1-hydroxy-2-methyl-2-(E)-butenyl 4-diphosphate + NADH → Dimethylallyl diphosphate + H2O + NAD+ in the cytosol. 1-hydroxy-2-methyl-2-(E)-butenyl 4-diphosphate reductase (dmpp) (EC 1.17.1.2), encoded by rpsA or WP_091282544.1.
- Dimethylallyl diphosphate + Isopentenyl diphosphate → Geranyl diphosphate + Diphosphate in the cytosol. Dimethylallyltranstransferase (EC 2.5.1.1), encoded by BLT51_RS07435 or BLT51_RS00645.
- Geranyl diphosphate + Isopentenyl diphosphate → Farnesyl diphosphate + Diphosphate in the cytosol. Geranyltranstransferase (EC 2.5.1.10), encoded by BLT51_RS03645 or BLT51_RS07435 or BLT51_RS00645.
- Farnesyl diphosphate + 5 Isopentenyl diphosphate → All-trans-Octaprenyl diphosphate + 5 Diphosphate in the cytosol. Octaprenyl pyrophosphate synthase (EC 2.5.1.90), encoded by BLT51_RS00645.
- H+ + 1-hydroxy-2-methyl-2-(E)-butenyl 4-diphosphate + NADH → H2O + Isopentenyl diphosphate + NAD+ in the cytosol. 1-hydroxy-2-methyl-2-(E)-butenyl 4-diphosphate reductase (ipdp) (EC 1.17.1.2), encoded by rpsA or WP_091282544.1.
- H2O + Thiamine diphosphate → H+ + Phosphate + Thiamin monophosphate in the cytosol. Thiamin pyrophosphatase (EC 3.6.1.15), encoded by BLT51_RS02335.
- ATP + Thiamin monophosphate → ADP + Thiamine diphosphate in the cytosol. Thiamine-phosphate kinase (EC 2.7.4.16), encoded by thiL.
- 4-amino-4-deoxychorismate → 4-Aminobenzoate + H+ + Pyruvate in the cytosol. 4-aminobenzoate synthase (EC 4.1.3.38), encoded by mltG.
- 2-Demethylmenaquinol 8 + S-Adenosyl-L-methionine → S-Adenosyl-L-homocysteine + H+ + Menaquinol 8 in the cytosol. S-adenosylmethione:2-demthylmenaquinole methyltransferase (menaquinone 8) (EC 2.1.1.163), encoded by WP_091281359.1.
- L-Aspartate + H+ → Beta-Alanine + CO2 in the cytosol. Aspartate 1-decarboxylase (EC 4.1.1.15), encoded by panD.
- Beta-Alanine + ATP + (R)-Pantoate → AMP + H+ + (R)-Pantothenate + Diphosphate in the cytosol. Pantothenate synthase (EC 6.3.2.1), encoded by panC or cmk.
- ATP + (R)-Pantothenate → D-4'-Phosphopantothenate + ADP + H+ in the cytosol. Pantothenate kinase (EC 2.7.1.33), encoded by udk or coaA.
- D-4'-Phosphopantothenate + CTP + L-Cysteine → N-((R)-4-Phosphopantothenoyl)-L-cysteine + CMP + H+ + Diphosphate in the cytosol. Phosphopantothenate-cysteine ligase (EC 6.3.2.5), encoded by WP_091282677.1.
- N-((R)-4-Phosphopantothenoyl)-L-cysteine + H+ → CO2 + Pantetheine 4'-phosphate in the cytosol. Phosphopantothenoylcysteine decarboxylase (EC 4.1.1.36), encoded by WP_091282677.1.
- ATP + H+ + Pantetheine 4'-phosphate → Dephospho-CoA + Diphosphate in the cytosol. Pantetheine-phosphate adenylyltransferase (EC 2.7.7.3), encoded by coaD.
- ATP + Dephospho-CoA → ADP + CoA + H+ in the cytosol. Dephospho-CoA kinase (EC 2.7.1.24), encoded by coaE.
- ATP + Dihydropteroate + L-Glutamate → ADP + 7,8-Dihydrofolate + H+ + Phosphate in the cytosol. Dihydrofolate synthase (EC 6.3.2.17), encoded by BLT51_RS08385.
- 7,8-Dihydrofolate + H+ + NADPH ⇌ NADP+ + 5,6,7,8-Tetrahydrofolate in the cytosol. Dihydrofolate reductase (EC 1.5.1.3), encoded by BLT51_RS00100.
- D-Erythrose 4-phosphate + H2O + NAD+ ⇌ 4-Phospho-D-erythronate + 2 H+ + NADH in the cytosol. Erythrose 4-phosphate dehydrogenase (EC 1.2.1.72), encoded by gap.
- 4-Phospho-D-erythronate + NAD+ ⇌ H+ + NADH + 2-Oxo-3-hydroxy-4-phosphobutanoate in the cytosol. Erythronate 4-phosphate (4per) dehydrogenase (EC 1.1.1.290), encoded by BLT51_RS08005.
- GTP + H2O → 2-Amino-4-hydroxy-6-(erythro-1,2,3-trihydroxypropyl)dihydropteridine triphosphate + Formate + H+ in the cytosol. GTP cyclohydrolase I (EC 3.5.4.16), encoded by folE.
- 2-Amino-4-hydroxy-6-(erythro-1,2,3-trihydroxypropyl)dihydropteridine triphosphate + H2O → Dihydroneopterin monophosphate + H+ + Diphosphate in the cytosol. Dihydroneopterin triphosphate pyrophosphatase (EC 3.6.1.67), encoded by BLT51_RS01280 or BLT51_RS07075.
- Dihydroneopterin monophosphate + H2O → Dihydroneopterin + Phosphate in the cytosol. Dihydroneopterin monophosphate dephosphorylase (EC 3.6.1.-), encoded by BLT51_RS07075.
- ATP + GTP → AMP + Guanosine 3'-diphosphate 5'-triphosphate + H+ in the cytosol. GTP diphosphokinase (EC 2.7.6.5), encoded by BLT51_RS07120.
- Guanosine 3'-diphosphate 5'-triphosphate + H2O → GTP + Diphosphate in the cytosol. Guanosine 3'-diphosphate 5'-triphosphate 3'-diphosphatase (EC 3.1.7.2), no gene assigned.
- Chorismate ⇌ Isochorismate in the cytosol. Isochorismate synthase (EC 5.4.4.2), encoded by BLT51_RS00730.
- 3-Methyl-2-oxobutanoate + H2O + 5,10-Methylenetetrahydrofolate → 2-Dehydropantoate + 5,6,7,8-Tetrahydrofolate in the cytosol. 3-methyl-2-oxobutanoate hydroxymethyltransferase (EC 2.1.2.11), encoded by panB.
- 2-Dehydropantoate + H+ + NADPH → NADP+ + (R)-Pantoate in the cytosol. 2-dehydropantoate 2-reductase (EC 1.1.1.169), no gene assigned.
- H2O + NAD+ → AMP + 2 H+ + NMN in the cytosol. NAD diphosphatase (EC 3.6.1.9), encoded by nudC or WP_091282414.1.
- ATP + NAD+ → ADP + H+ + NADP+ in the cytosol. NAD kinase (EC 2.7.1.23), encoded by BLT51_RS06465.
- ATP + Deamino-NAD+ + Ammonium → AMP + H+ + NAD+ + Diphosphate in the cytosol. NAD synthase (nh3) (EC 6.3.1.5), encoded by nadE.
- H2O + Nicotinamide → Nicotinate + Ammonium in the cytosol. Nicotinamidase (EC 3.5.1.19), encoded by WP_091279954.1.
- ATP + H2O + Nicotinate + 5-Phospho-alpha-D-ribose 1-diphosphate → ADP + Nicotinate D-ribonucleotide + Phosphate + Diphosphate in the cytosol. Nicotinic acid mononucleotide pyrophosphorylase (EC 6.3.4.21), encoded by BLT51_RS05485.
- ATP + Riboflavin → ADP + FMN + H+ in the cytosol. Riboflavin kinase (EC 2.7.1.26), encoded by BLT51_RS08135.
- ATP + FMN + H+ → FAD + Diphosphate in the cytosol. FMN adenylyltransferase (EC 2.7.7.2), encoded by BLT51_RS08135.
- FMN + H+ + NADH → Reduced FMN + NAD+ in the cytosol. FMN reductase (EC 1.5.1.42), encoded by BLT51_RS03815 or WP_091281809.1.
- ATP + N Ribosylnicotinamide C11H15N2O5 → ADP + H+ + NMN in the cytosol. Ribosylnicotinamide kinase (EC 2.7.1.22), encoded by WP_091281053.1.
- ATP + Thiamin → ADP + H+ + Thiamin monophosphate in the cytosol. Thiamine kinase (EC 2.7.1.89), no gene assigned.
- Hydroxymethylglutathione + NAD+ ⇌ S-Formylglutathione + H+ + NADH in the cytosol. Formaldehyde dehydrogenase (EC 1.1.1, 1.1.1.284), encoded by WP_091282491.1.
- S-Formylglutathione + H2O → Formate + Reduced glutathione + H+ in the cytosol. S-Formylglutathione hydralase (EC 3.1.2.12), no gene assigned.
- Formaldehyde + Reduced glutathione ⇌ Hydroxymethylglutathione in the cytosol. Formaldehyde glutathione ligase (spontaneous) (EC 4.4.1.22), spontaneous (no gene).
- H2O + Pyridoxamine 5'-phosphate → Phosphate + Pyridoxamine in the cytosol. Hypothetical enyme (EC 3.1.3.74), encoded by BLT51_RS04960.
- ATP + Pyridoxamine → ADP + H+ + Pyridoxamine 5'-phosphate in the cytosol. Pyridoxamine kinase (EC 2.7.1.35), no gene assigned.
- H2O + Pyridoxine 5'-phosphate → Phosphate + Pyridoxine in the cytosol. Pyridoxine 5-phosphate phosphatase (EC 3.1.3.74), encoded by BLT51_RS04960 or WP_091282522.1.
- ATP + Pyridoxine → ADP + H+ + Pyridoxine 5'-phosphate in the cytosol. Pyridoxine kinase (EC 2.7.1.35), no gene assigned.